EMBL GEMs Aeromonas schubertii WL1483: Nitrogen metabolism
Organism: Aeromonas schubertii WL1483
14 reactions and 15 genes.
The model file names no subsystems; reactions are grouped by the subsystem or pathway that their identifiers have in BiGG, VMH, KEGG or MetaCyc, so a group may be only a fragment of its pathway.

1. 4-(2-Aminoethyl)-1,2-benzenediol:oxygen oxidoreductase(deaminating)(flavin-containing) (42A12BOOXpp), EC 1.4.99.4
   Dopamine + H2O + O2 -> 3,4-Dihydroxyphenylacetaldehyde + Hydrogen peroxide + Ammonium  (periplasm)

2. Agmatine deaminase (AGMDA), EC 3.5.3.12
   Agmatine + H2O -> H+ + Ammonium + N-Carbamoylputrescine  (cytosol)
   Genes: WP_060583856.1

3. N-carbamoylputrescine amidohydrolase (CBPAH)
   2 H+ + 2 H2O + N-Carbamoylputrescine -> Bicarbonate + Ammonium + Putrescine  (cytosol)

4. Allantoinase (ALLTN), EC 3.5.2.5
   Allantoin + H2O -> Allantoate + H+  (cytosol)
   Genes: WP_060587098.1

5. Carbamate kinase (CBMKr), EC 2.7.2.2
   ATP + CO2 + Ammonium <-> ADP + Carbamoyl phosphate + 2 H+  (cytosol)
   Genes: WP_050667870.1 or WP_060588088.1

6. Nitrous oxide reductase (nadh) (N2OR), EC 1.7.99.6
   H+ + Nitrous oxide + Nicotinamide adenine dinucleotide - reduced -> H2O + Nicotinamide adenine dinucleotide + Nitrogen  (cytosol)
   Genes: WP_060584691.1

7. Nitrate reductase (Ubiquinol-8) (NO3R1bpp)
   Ubiquinol-8 [cytosol] + Nitrate [periplasm] -> Ubiquinone-8 [cytosol] + H2O [periplasm] + Nitrite [periplasm]
   Genes: (WP_050666255.1 and WP_060585629.1 and WP_060585638.1) or (WP_050666255.1 and WP_050666258.1 and WP_060585629.1 and WP_060585631.1 and WP_060585638.1)

8. Nitrite Reductase (Ubiquinole-8, periplasm) (NTRIR3pp)
   3 Ubiquinol-8 [cytosol] + 2 H+ [periplasm] + Nitrite [periplasm] -> 3 Ubiquinone-8 [cytosol] + 2 H2O [periplasm] + Ammonium [periplasm]
   Genes: WP_050665941.1 and WP_050665942.1 and WP_082177951.1 and WP_082634842.1

9. Nitrite Reductase (Menaquinole-8, periplasm) (NTRIR4pp)
   3 Menaquinol 8 [cytosol] + 2 H+ [periplasm] + Nitrite [periplasm] -> 3 Menaquinone 8 [cytosol] + 2 H2O [periplasm] + Ammonium [periplasm]
   Genes: WP_050665941.1 and WP_050665942.1 and WP_082177951.1 and WP_082634842.1

10. Nitrate reductase (Menaquinol-8) (periplasm) (NO3R2bpp), EC 1.7.99.4
   Menaquinol 8 [cytosol] + Nitrate [periplasm] -> Menaquinone 8 [cytosol] + H2O [periplasm] + Nitrite [periplasm]
   Genes: WP_050666255.1 and WP_060585629.1 and WP_060585638.1

11. Nitric oxide dioxygenase (NODOx), EC 1.14.12.17
   Nicotinamide adenine dinucleotide - reduced + 2 Nitric oxide + 2 O2 -> H+ + Nicotinamide adenine dinucleotide + 2 Nitrate  (cytosol)
   Genes: WP_060583705.1

12. Nitric oxide dioxygenase (NODOy), EC 1.14.12.17
   Nicotinamide adenine dinucleotide phosphate - reduced + 2 Nitric oxide + 2 O2 -> H+ + Nicotinamide adenine dinucleotide phosphate + 2 Nitrate  (cytosol)
   Genes: WP_060583705.1

13. Tyramine:oxygen oxidoreductase(deaminating)(flavin-containing) (periplasm) (TYROXDApp), EC 1.4.99.4
   H2O + O2 + Tyramine -> 4-Hydroxyphenylacetaldehyde + Hydrogen peroxide + Ammonium  (periplasm)

14. Ureidoglycolate hydrolase (UGLYCH), EC 3.5.3.19
   2 H+ + H2O + (-)-Ureidoglycolate -> CO2 + Glyoxylate + 2 Ammonium  (cytosol)